# External stimuli response > pathogen > effector-triggered immunity (ETI) network > EDS1-PAD4/SAG101 signalling heterodimers > component EDS1

Organism: Oryza sativa Kitaake
Source: MapMan bin assignment (PLAZA 5.0)

Genes assigned to this bin (2):
- OsKitaake09g087500
- OsKitaake11g062200

Identifier: 26.9.2.4.1
Parent bin: External stimuli response > pathogen > effector-triggered immunity (ETI) network > EDS1-PAD4/SAG101 signalling heterodimers
